Organism: Carpinus fangiana
Source: MapMan bin assignment (PLAZA 5.0)

Genes assigned to this bin (1):
- Cfa003371

MapMan bin: Protein translocation > nucleus > nucleocytoplasmic transport > nuclear pore complex (NPC) > inner ring > scaffold nucleoporin (NUP205)
Identifier: 23.5.1.1.2.1
Parent bin: Protein translocation > nucleus > nucleocytoplasmic transport > nuclear pore complex (NPC) > inner ring
